# Mycolic acid biosynthesis - Syntrophomonas wolfei
KEGG pathway swo00074
Organism: Syntrophomonas wolfei (Prokaryotes > Bacteria > Clostridia > Syntrophomonas)
Genes are placed on KEGG's reference pathway by orthology. The organism may not use every step.
Class: Metabolism > Lipid metabolism

Reactions
Malonyl-CoA + Acyl-carrier protein => Malonyl-[acyl-carrier protein]. Malonyl-CoA + Acyl-carrier protein <=> CoA + Malonyl-[acyl-carrier protein] (R01626, EC 2.3.1.39). Catalysed by [acyl-carrier-protein] S-malonyltransferase: Swol_1851.
Apo-[acyl-carrier protein] => Acyl-carrier protein. CoA + Apo-[acyl-carrier protein] <=> Adenosine 3',5'-bisphosphate + Acyl-carrier protein (R01625, EC 2.7.8.7). Catalysed by holo-[acyl-carrier protein] synthase: Swol_1885.

Other genes on the map
Swol_0772: acyl carrier protein [K02078]
Swol_1849: acyl carrier protein [K02078]
